Organism: Egicoccus halophilus EGI 80432, genome GCF_004300825.1 (Actinomycetota); 2 of 24 orthologous groups of one pathway present.

- CysG, Uroporphyrinogen-III C-methyltransferase (COG0007; EC 2.1.1.107): ELR47_RS00825 (WP_165403755.1, 297 aa), ELR47_RS13310 (WP_165404075.1, 268 aa)
  uroporphyrinogen III + 2 S-adenosyl-L-methionine = precorrin-2 + 2 S-adenosyl-L-homocysteine + H(+)
- PduO, Cob(II)alamin adenosyltransferase (COG2096; EC 2.5.1.17): ELR47_RS11715 (WP_130650059.1, 181 aa)
  (1) 2 cob(II)alamin + reduced [electron-transfer flavoprotein] + 2 ATP = 2 adenosylcob(III)alamin + 2 triphosphate + oxidized [electron-transfer flavoprotein] + 3 H(+). (2) 2 cob(II)yrinate a,c diamide + reduced [electron-transfer flavoprotein] + 2 ATP = 2 adenosylcob(III)yrinate a,c-diamide + 2 triphosphate + oxidized [electron-transfer flavoprotein] + 3 H(+)
Not found in this genome: CobF (COG2243), CobJ (COG1010), CobM (COG2875), CobK (COG2099), CobL (COG2241), CobL (COG2242), CobH (COG2082), CobB (COG1797), CobN (COG1429), CobT2 (COG4547), BtuR (COG2109), CobQ (COG1492), CbiB (COG1270), CobY (COG2266), CobU (COG2087), CobS (COG0368), CbiK (COG4822), SirB (COG2138), CbiG (COG2073), CbiD (COG1903), CobT (COG2038), CbiZ (COG1865)

Pathway or system: Cobalamine/B12 biosynthesis.
